A KEGG organism pathway
Organism: Boseongicola sp. MH-Pat-all_autometa_1-3 (Prokaryotes > Bacteria > Alphaproteobacteria > Boseongicola)
Projected from a reference pathway through KEGG orthologs, so not all of it need apply to this organism.
Only part of this genome's gene assignments is listed here.

## Reaction sequence 1
1) D-Glucose 1-phosphate => dTDP-glucose. dTTP + D-Glucose 1-phosphate <=> Diphosphate + dTDP-glucose (R02328, EC 2.7.7.24). Catalysed by glucose-1-phosphate thymidylyltransferase: rfbA (GKR98_09955).
2) dTDP-glucose => dTDP-4-oxo-6-deoxy-D-glucose. dTDP-glucose <=> dTDP-4-oxo-6-deoxy-D-glucose + H2O (R06513, EC 4.2.1.46). Catalysed by dTDP-glucose 4,6-dehydratase: rfbB (GKR98_09945).
3) dTDP-4-oxo-6-deoxy-D-glucose <=> dTDP-4-dehydro-beta-L-rhamnose (R06514, EC 5.1.3.13). Catalysed by dTDP-4-dehydrorhamnose 3,5-epimerase: rfbC (GKR98_09940).
4) dTDP-4-dehydro-beta-L-rhamnose => dTDP-L-rhamnose. dTDP-L-rhamnose + NADP+ <=> dTDP-4-dehydro-beta-L-rhamnose + NADPH + H+ (R02777, EC 1.1.1.133). Catalysed by dTDP-4-dehydrorhamnose reductase: rfbD (GKR98_09950).

## Further reactions
D-Glucose 1-phosphate <=> D-Glucose 6-phosphate (R08639, EC 5.4.2.2). Catalysed by phosphoglucomutase: GKR98_09570.
myo-Inositol => 2,4,6/3,5-Pentahydroxycyclohexanone. myo-Inositol + NAD+ <=> 2,4,6/3,5-Pentahydroxycyclohexanone + NADH + H+ (R01183, EC 1.1.1.18). Catalysed by myo-inositol 2-dehydrogenase / D-chiro-inositol 1-dehydrogenase: iolG (GKR98_17760).

This pathway is Streptomycin biosynthesis - Boseongicola sp. MH-Pat-all_autometa_1-3.
KEGG pathway bosg00521
Class: Metabolism > Biosynthesis of other secondary metabolites

## Modules complete in this genome
dTDP-L-Rha biosynthesis, Glc-1P => dTDP-L-Rha (M00793)
